MapMan bin: RNA processing > pre-mRNA splicing > intron-lariat-RNA degrading
Species: Miscanthus sinensis
Database: MapMan bin assignment (PLAZA 5.0)
Identifier: 16.2.8
Parent bin: RNA processing > pre-mRNA splicing
Child terms with annotated genes: RNA processing > pre-mRNA splicing > intron-lariat-RNA degrading > intron-lariat-RNA degrading enzyme (DBR1) (2)

RNA processing > pre-mRNA splicing > intron-lariat-RNA degrading > intron-lariat-RNA degrading enzyme (DBR1) (2):
- Misin02G085400
- Misin01G097700
